One subsystem of KBase model GCF_000963865.1, a genome-scale metabolic model of Flagellimonas lutaonensis: 9 reactions and 8 genes.
The model file names no subsystems; reactions are grouped by the subsystem or pathway that their identifiers have in BiGG, VMH, KEGG or MetaCyc, so a group may be only a fragment of its pathway.

- Xylose ⇌ D-Lyxulose in the cytosol. D-xylose aldose-ketose-isomerase (EC 5.3.1.5), encoded by VC82_RS08555. KEGG R01432.
- ATP + D-Lyxulose ⇌ ADP + H+ + D-Xylulose5-phosphate in the cytosol. ATP:D-xylulose 5-phosphotransferase (EC 2.7.1.17), encoded by VC82_RS08560. KEGG R01639.
- D-Galacturonate ⇌ D-Tagaturonate in the cytosol. D-Galacturonate aldose-ketose-isomerase (EC 5.3.1.12), encoded by VC82_RS04605. KEGG R01983.
- NAD + D-Altronate ⇌ NADH + H+ + D-Tagaturonate in the cytosol. D-Altronate:NAD+ 3-oxidoreductase (EC 1.1.1.58), encoded by VC82_RS04285. KEGG R02555.
- H2O + NADP + 2,5-Dioxopentanoate → NADPH + 2-Oxoglutarate + 2 H+ in the cytosol. 2,5-dioxopentanoate:NADP+ 5-oxidoreductase (EC 1.2.1.26, 1.2.1.3), encoded by VC82_RS12940. KEGG R00264.
- NAD + D-Mannonate ⇌ NADH + H+ + D-Fructuronate in the cytosol. D-Mannonate:NAD+ 5-oxidoreductase (EC 1.1.1.57), encoded by VC82_RS04615. KEGG R02454.
- Glucuronate ⇌ D-Fructuronate in the cytosol. D-glucuronate aldose-ketose-isomerase (EC 5.3.1.12), encoded by VC82_RS04605. KEGG R01482.
- NADP + L-Lyxitol ⇌ NADPH + H+ + L-Arabinose in the cytosol. L-Arabitol:NADP+ 1-oxidoreductase (EC 1.1.1.21), encoded by VC82_RS06995. KEGG R01759.
- D-Mannonate → H2O + 2-keto-3-deoxygluconate in the cytosol. D-mannonate hydro-lyase (EC 4.2.1.8), encoded by VC82_RS04610. KEGG R05606.

Subsystem: Pentose and glucuronate interconversions